One subsystem of AGORA2 Neisseria elongata subsp glycolytica ATCC 29315, a genome-scale metabolic model of Neisseria elongata subsp glycolytica ATCC 29315, version 2.01: 5 reactions and 9 genes.
Reactions are grouped by the subsystem they have in other AGORA2 strains.

1. Adenosine phosphosulfate reductase (Menaquinol), EC 1.8.4.8
   Menaquinol 8 + Phosphoadenosine phosphosulfate -> 2 H+ + Menaquinone 8 + adenosine 3,5-bismonophosphate(4-) + Sulfite  (cytoplasm)
   Genes: 546263.3.1326_12.peg

2. sulfite reductase (NADPH2), EC 1.8.1.2
   5 H+ + 3 NADPH + Sulfite -> 3 H2O + Hydrogen sulfide + 3 NADP+  (cytoplasm)
   Genes: 546263.3.1156_14.peg or 546263.3.2290_15.peg

3. Sulfate adenyltransferase, EC 2.7.7.4
   ATP + GTP + H2O + sulfate -> 5-adenylyl sulfate(2-) + GDP + phosphate + Diphosphate  (cytoplasm)
   Genes: 546263.3.peg.2319 or 546263.3.peg.2320 or 546263.3.peg.2589
   MetaNetX MNXR69878

4. AMP,sulfite:thioredoxin-disulfide oxidoreductase(adenosine-5-phosphosulfate-forming), EC 1.8.4.10
   H2O + Phosphoadenosine phosphosulfate + Reduced thioredoxin -> AMP + 2 H+ + phosphate + Sulfite + Oxidized thioredoxin  (cytoplasm)
   Genes: g.2182.peg.614 and g.2182.peg.614
   MetaNetX MNXR81713

5. Thioredoxin reductase (EC 1.8.1.9)
   H+ + NADPH + Oxidized thioredoxin <-> NADP+ + Reduced thioredoxin  (cytoplasm)
   Genes: g.2182.peg.2256 or g.2182.peg.2289
   MetaNetX MNXR84310

Subsystem: Sulfur metabolism